# Amino acid metabolism > biosynthesis > shikimate family > tryptophan > tryptophan synthase heterodimer > subunit beta

Organism: Micromonas commoda
Source: MapMan bin assignment (PLAZA 5.0)

Genes assigned to this bin (1):
- MCO11G189

Identifier: 4.1.5.3.5.2
Parent bin: Amino acid metabolism > biosynthesis > shikimate family > tryptophan > tryptophan synthase heterodimer
